Glycine biosynthesis in Mycobacterium conspicuum

Class: Amino-acid biosynthesis. Proteins placed by automatic annotation (unreviewed entries).

Sub-pathway: glycine from L-serine
Step 1 of 1: glycine hydroxymethyltransferase (EC 2.1.2.1). Genes: glyA (MCNS_42280, A0A7I7YH90)
  (6R)-5,10-methylene-5,6,7,8-tetrahydrofolate + glycine + H2O = (6S)-5,6,7,8-tetrahydrofolate + L-serine [RHEA:15481]
